Pathway: Pantothenate and CoA biosynthesis - Billgrantia sulfidoxydans
KEGG pathway hsx00770
Organism: Billgrantia sulfidoxydans (Prokaryotes > Bacteria > other Gammaproteobacteria > Billgrantia)
Projected from a reference pathway through KEGG orthologs, so not all of it need apply to this organism.
Class: Metabolism > Metabolism of cofactors and vitamins

## Pantothenate biosynthesis, valine/L-aspartate => pantothenate (module M00119, complete in this genome)
(1) L-Valine <=> 3-Methyl-2-oxobutanoic acid. L-Valine + 2-Oxoglutarate <=> 3-Methyl-2-oxobutanoic acid + L-Glutamate (R01214, EC 2.6.1.42). Catalysed by branched-chain amino acid aminotransferase: HNO51_09105, HNO51_17865.
(2) 3-Methyl-2-oxobutanoic acid => 2-Dehydropantoate. 5,10-Methylenetetrahydrofolate + 3-Methyl-2-oxobutanoic acid + H2O <=> Tetrahydrofolate + 2-Dehydropantoate (R01226, EC 2.1.2.11). Catalysed by 3-methyl-2-oxobutanoate hydroxymethyltransferase: panB (HNO51_19655).
(3) 2-Dehydropantoate <=> (R)-Pantoate. (R)-Pantoate + NADP+ <=> 2-Dehydropantoate + NADPH + H+ (R02472, EC 1.1.1.169). Catalysed by 2-dehydropantoate 2-reductase: HNO51_07915, HNO51_13995.
(4) New starting compound: L-Aspartate => beta-Alanine. L-Aspartate <=> beta-Alanine + CO2 (R00489, EC 4.1.1.11). Catalysed by aspartate 1-decarboxylase: HNO51_19665.
(5) (R)-Pantoate + beta-Alanine => Pantothenate. ATP + (R)-Pantoate + beta-Alanine <=> AMP + Diphosphate + Pantothenate (R02473, EC 6.3.2.1). Catalysed by pantoate--beta-alanine ligase: HNO51_19660.

## Coenzyme A biosynthesis, pantothenate => CoA (module M00120, complete in this genome)
(1) Pantothenate => D-4'-Phosphopantothenate. ATP + Pantothenate <=> ADP + D-4'-Phosphopantothenate (R03018, EC 2.7.1.33). Catalysed by type III pantothenate kinase: HNO51_18415.
(2) D-4'-Phosphopantothenate => (R)-4'-Phosphopantothenoyl-L-cysteine. CTP + D-4'-Phosphopantothenate + L-Cysteine <=> CMP + Diphosphate + (R)-4'-Phosphopantothenoyl-L-cysteine (R04231, EC 6.3.2.5). Catalysed by phosphopantothenoylcysteine decarboxylase / phosphopantothenate---cysteine ligase: coaBC (HNO51_02380).
(3) (R)-4'-Phosphopantothenoyl-L-cysteine => Pantetheine 4'-phosphate. (R)-4'-Phosphopantothenoyl-L-cysteine <=> Pantetheine 4'-phosphate + CO2 (R03269, EC 4.1.1.36). Catalysed by phosphopantothenoylcysteine decarboxylase / phosphopantothenate---cysteine ligase: coaBC.
(4) Pantetheine 4'-phosphate <=> Dephospho-CoA. ATP + Pantetheine 4'-phosphate <=> Diphosphate + Dephospho-CoA (R03035, EC 2.7.7.3). Catalysed by pantetheine-phosphate adenylyltransferase: coaD (HNO51_19230).
(5) Dephospho-CoA => CoA. ATP + Dephospho-CoA <=> ADP + CoA (R00130, EC 2.7.1.24). Catalysed by dephospho-CoA kinase: HNO51_11605.

## Further reactions
3-Aminopropanal => beta-Alanine. 3-Aminopropanal + NAD+ + H2O <=> beta-Alanine + NADH + H+ (R00904, EC 1.2.1.3). Catalysed by aldehyde dehydrogenase (NAD+): HNO51_16475, HNO51_19030.
Pantetheine 4'-phosphate <=> Dephospho-CoA. Dephospho-CoA + H2O <=> Pantetheine 4'-phosphate + AMP (R03036, EC 3.6.1.9). Catalysed by nucleoside triphosphate diphosphatase: mazG (HNO51_07895).
CoA + Apo-[acyl-carrier protein] => Acyl-carrier protein + Adenosine 3',5'-bisphosphate. CoA + Apo-[acyl-carrier protein] <=> Adenosine 3',5'-bisphosphate + Acyl-carrier protein (R01625, EC 2.7.8.7). Catalysed by holo-[acyl-carrier protein] synthase: HNO51_07870.
Acyl-carrier protein => Pantetheine 4'-phosphate + Apo-[acyl-carrier protein]. Acyl-carrier protein + H2O <=> Pantetheine 4'-phosphate + Apo-[acyl-carrier protein] (R01623, EC 3.1.4.14). Catalysed by acyl carrier protein phosphodiesterase: HNO51_10520.
Pyruvate => (S)-2-Acetolactate. (S)-2-Acetolactate + CO2 <=> 2 Pyruvate (R00226, EC 2.2.1.6). Catalysed by acetolactate synthase I/II/III large subunit: HNO51_10005, HNO51_18475; acetolactate synthase I/III small subunit: ilvN (HNO51_18470).
(S)-2-Acetolactate => (R)-2,3-Dihydroxy-3-methylbutanoate. (R)-2,3-Dihydroxy-3-methylbutanoate + NADP+ <=> (S)-2-Acetolactate + NADPH + H+ (R04439, EC 1.1.1.86). Catalysed by ketol-acid reductoisomerase: ilvC (HNO51_18460).
(R)-2,3-Dihydroxy-3-methylbutanoate => 3-Methyl-2-oxobutanoic acid. (R)-2,3-Dihydroxy-3-methylbutanoate <=> 3-Methyl-2-oxobutanoic acid + H2O (R04441, EC 4.2.1.9). Catalysed by dihydroxy-acid dehydratase: ilvD (HNO51_15230).
5,6-Dihydrouracil => 3-Ureidopropionate. 5,6-Dihydrouracil + H2O <=> 3-Ureidopropionate (R02269, EC 3.5.2.2). Catalysed by dihydropyrimidinase: hydA (HNO51_16175).
3-Ureidopropionate => beta-Alanine. 3-Ureidopropionate + H2O <=> beta-Alanine + CO2 + Ammonia (R00905, EC 3.5.1.6). Catalysed by beta-ureidopropionase / N-carbamoyl-L-amino-acid hydrolase: HNO51_13405.
Pantetheine => Pantetheine 4'-phosphate. ATP + Pantetheine <=> ADP + Pantetheine 4'-phosphate (R02971, EC 2.7.1.33). Catalysed by type III pantothenate kinase: HNO51_18415.
N-((R)-Pantothenoyl)-L-cysteine => (R)-4'-Phosphopantothenoyl-L-cysteine. ATP + N-((R)-Pantothenoyl)-L-cysteine <=> ADP + (R)-4'-Phosphopantothenoyl-L-cysteine (R04391, EC 2.7.1.33). Catalysed by type III pantothenate kinase: HNO51_18415.

## Modules complete in this genome
Valine/isoleucine biosynthesis, pyruvate => valine / 2-oxobutanoate => isoleucine (M00019)
Pantothenate biosynthesis, valine/L-aspartate => pantothenate (M00119)
Coenzyme A biosynthesis, pantothenate => CoA (M00120)
